Organism: Homo sapiens

Components:
TGFA (Protransforming growth factor alpha, UniProt P01135)
SPPL2A (Signal peptide peptidase-like 2A, UniProt Q8TCT8)

hu.MAP: huMAP3_02388.1
Evidence: machine learning method evidence used in automatic assertion (ECO:0008004)

Complex: Predicted complex SPPL2A-TGFA
Complex Portal accession: CPX-12312